EMBL GEMs Actinomadura mexicana DSM 44485: Polyprenyl Metabolism
Organism: Actinomadura mexicana DSM 44485
5 reactions and 2 genes.
The model file names no subsystems; reactions are grouped by the subsystem or pathway that their identifiers have in BiGG, VMH, KEGG or MetaCyc, so a group may be only a fragment of its pathway.

reaction | equation | compartment | EC | gene rule | PMID
DCPDPS | Farnesyl diphosphate + 7 Isopentenyl diphosphate -> 7 Diphosphate + (E,E,E,E,E,E,E,Z,Z) Decaprenyl diphosphate | cytosol | - | - | -
UDPDPS2 | Isopentenyl diphosphate + (E,E,E,E,E,E,E,Z,Z) Decaprenyl diphosphate -> Diphosphate + Undecaprenyl diphosphate | cytosol | - | WP_089312677.1 | -
DPPS: Decaprenyl synthase | Farnesyl diphosphate + 7 Isopentenyl diphosphate -> 7 Diphosphate + All trans Decaprenyl diphosphate | cytosol | 2.5.1.91 | - | -
UDPDPS: Undecaprenyl-diphosphate synthase | Isopentenyl diphosphate + All trans Decaprenyl diphosphate -> Diphosphate + Undecaprenyl diphosphate | cytosol | - | WP_089312677.1 | -
MECDPDH: 2C-methyl-D-erythritol 2,4 cyclodiphosphate dehydratase | 2-C-methyl-D-erythritol 2,4-cyclodiphosphate + H+ -> 1-hydroxy-2-methyl-2-(E)-butenyl 4-diphosphate + H2O | cytosol | - | WP_089312826.1 | -

Genes: WP_089312826.1, WP_089312677.1